86105.3 (emmamglass/ProbioticsAndWomensHealth): Nicotinate and nicotinamide metabolism
Organism: Candidatus Jidaibacter acanthamoebae
13 reactions and 12 genes.
The model file names no subsystems; reactions are grouped by the subsystem or pathway that their identifiers have in BiGG, VMH, KEGG or MetaCyc, so a group may be only a fragment of its pathway.
The model names genes by KEGG entries, such as ntt:TAO_0925. These are probably homologs, not this organism's own genes.

- H2O + NAD -> Nicotinamide ribonucleotide + AMP + 2 H+ in the cytosol. NAD diphosphatase (EC 3.6.1.22, 3.6.1.9), encoded by mpa:MAP_3299c or ntt:TAO_0925.
- ATP + Nicotinamide ribonucleotide <-> NAD + PPi in the cytosol. Atp:Nicotinamide-Nucleotide Adenylyltransferase, Nucleus (EC 2.7.7.1, 2.7.7.18), encoded by eaa:I862_04525 or gdj:Gdia_1083.
- H2O + Nicotinamide ribonucleotide <-> N-Ribosylnicotinamide + Phosphate in the cytosol. Nicotinamide ribonucleotide phosphohydrolase (EC 3.1.3.5), encoded by hip:CGSHiEE_04680 or balt:CFN77_04650.
- H2O + Nicotinamide ribonucleotide <-> NH3 + Nicotinate ribonucleotide in the cytosol. Nicotinamide-D-ribonucleotide amidohydrolase (EC 3.5.1.42), encoded by eaa:I862_05270.
- Deamido-NAD + H2O <-> AMP + Nicotinate ribonucleotide + 2 H+ in the cytosol. Deamino-NAD+ nucleotidohydrolase (EC 3.6.1.22, 3.6.1.9), encoded by mpa:MAP_3299c or ntt:TAO_0925.
- ATP + Nicotinate ribonucleotide -> PPi + Deamido-NAD in the cytosol. Atp:Nicotinamide-Nucleotide Adenylyltransferase, Nucleus (EC 2.7.7.1, 2.7.7.18), encoded by eaa:I862_04525 or gdj:Gdia_1083.
- ATP + NH3 + Deamido-NAD -> NAD + PPi + AMP + 2 H+ in the cytosol. Nad(+) Synthetase (EC 6.3.1.5, 6.3.5.1), encoded by eaa:I862_06460.
- H2O + Nicotinate ribonucleotide -> Nicotinate D-ribonucleoside + Phosphate in the cytosol. Nicotinate D-ribonucleotide phosphohydrolase (EC 3.1.3.5), encoded by hip:CGSHiEE_04680 or balt:CFN77_04650.
- PPi + Nicotinate ribonucleotide <-> Niacin + PRPP in the cytosol. Nicotinate Phosphoribosyltransferase (EC 2.4.2.11), encoded by aaxa:NCTC10138_01451.
- PRPP + Nicotinamide -> PPi + Nicotinamide ribonucleotide in the cytosol. Nicotinamide-D-Ribonucleotide:Diphosphate Phospho-Alpha-D-Ribosyltransferase (EC 2.4.2.12), encoded by eaa:I862_01305.
- H2O + Nicotinamide ribonucleotide <-> H+ + Nicotinamide + alpha-D-Ribose 5-phosphate in the cytosol. Nicotinamide D-Ribonucleotide Phosphoribohydrolase (EC 3.2.2.14), no gene assigned.
- Iminoaspartate + Glycerone-phosphate -> Quinolinate + 2 H2O + Phosphate + H+ in the cytosol. Quinolinate Synthase (EC 2.5.1.72), encoded by saga:M5M_19155.
- ATP + NAD <-> NADP + ADP + H+ in the cytosol. Rxnbwi-19.X (EC 2.7.1.23), encoded by eaa:I862_01440.

Genes: mpa:MAP_3299c, ntt:TAO_0925, eaa:I862_06460, eaa:I862_01305, eaa:I862_04525, gdj:Gdia_1083, saga:M5M_19155, hip:CGSHiEE_04680, balt:CFN77_04650, aaxa:NCTC10138_01451, eaa:I862_01440, eaa:I862_05270